Betaine biosynthesis via choline pathway in Marivita hallyeonensis

Class: Amine and polyamine biosynthesis. Proteins placed by automatic annotation (unreviewed entries).

Sub-pathway: betaine aldehyde from choline (cytochrome c reductase route)
Step 1 of 1: choline dehydrogenase (EC 1.1.99.1). Genes: SAMN05443551_3475 (A0A1M5WHM6)
  choline + A = betaine aldehyde + AH2 [RHEA:17433]

Sub-pathway: betaine from betaine aldehyde
Step 1 of 1: betaine-aldehyde dehydrogenase (EC 1.2.1.8). Genes: betB (SAMN05443551_3476, A0A1M5WHM2)
  betaine aldehyde + NAD(+) + H2O = glycine betaine + NADH + 2 H(+) [RHEA:15305]

Not placed at a step:
Other members. Genes: betI (SAMN05443551_3477, A0A1M5WHQ0)
